One subsystem of EMBL GEMs Thermus oshimai JL 2, a genome-scale metabolic model of Thermus oshimai JL 2: 3 reactions and 3 genes.
The model file names no subsystems; reactions are grouped by the subsystem or pathway that their identifiers have in BiGG, VMH, KEGG or MetaCyc, so a group may be only a fragment of its pathway.

1. Glutamine synthetase, EC 6.3.1.2
   ATP + L-Glutamate + Ammonium -> ADP + L-Glutamine + H+ + Phosphate  (cytosol)
   Genes: WP_016328774.1

2. Glutamate dehydrogenase  NAD, EC 1.4.1.4
   L-Glutamate + H2O + NAD+ -> 2-Oxoglutarate + H+ + NADH + Ammonium  (cytosol)
   Genes: WP_016328882.1 or WP_016328883.1

3. Glutamate dehydrogenase (NADP), EC 1.4.1.4
   L-Glutamate + H2O + NADP+ <-> 2-Oxoglutarate + H+ + NADPH + Ammonium  (cytosol)
   Genes: WP_016328883.1

Subsystem: Glutamate metabolism